L-cysteine biosynthesis I

Organism: Zea mays CML69
Source: MaizeGDB_E2P2_CML69 E2P2 pathway table (computationally predicted pathway/genome database)

Identifier: CYSTSYN-PWY
Pathway class: L-cysteine Biosynthesis
Linked pathways: L-cysteine -> L-methionine biosynthesis I; L-serine -> L-serine biosynthesis I
Evidence in the reference record: experimental

Summary (from the reference record of this pathway):
Cysteine biosynthesis represents the final step of sulfate assimilatory reduction and the sole entry point of reduced sulfur into an organic form in plants. Serine provides the amino acid backbone for cysteine synthesis which proceeds via the acetyl-activated intermediate O-acetylserine. Cysteine is not only a protein constituent, but a substrate for methionine biosynthesis, and a precursor for the synthesis of essential molecules such as glutathione, thiamine, biotin and coenzyme A. Both enzymes and the whole pathway occur in plastids, cytosol, and mitochondria. There are possible cross-talk and compensation of cysteine biosynthesis among the three subcellular locations[PMID 17293560]. Regulation mechanisms (reviewed in[PMID 16386330]): SAT activity limits the rate of cysteine formation. The cytosolic SAT isoforms are feedback inhibited by cysteine. In addition, SAT activity is regulated via the cysteine synthase complex (CSC) which consists of a dimmer of homotrimer SAT and a homodimer OAS-TL. By forming the complex, SAT becomes active whereas OAS-TL becomes inactive. When sulfide is in limited supply and OAS accumulates, it triggers the dissociation of the CSC complex. Thus SAT becomes inactive and consequently the consumption of serine and acetyl-CoA stops. The Arabidopsis genome contains five SAT genes and nine OAS-TL genes. SAT1, 3 and 5 are the predominantly expressed isoforms. The high Km of SAT2 and 4 suggests these two isoforms not likely important for cysteine biosynthesis in vivo[PMID 15579666]. OAS-TL A1, B and C are the three most expressed OAS-TL genes and the activities of the three isoforms have been characterized[PMID 10940562].

Steps:
1. L-serine + acetyl-CoA => O-acetyl-L-serine + coenzyme A (EC 2.3.1.30; SERINE-O-ACETTRAN-RXN)
   enzyme: serine O-acetyltransferase, encoded by Zm00020ab002840, Zm00020ab008630, Zm00020ab297220, Zm00020ab366700, Zm00020ab384130
2. O-acetyl-L-serine + hydrogen sulfide => L-cysteine + acetate + H+ (EC 2.5.1.47; ACSERLY-RXN)
   enzyme: cysteine synthase, encoded by Zm00020ab009280, Zm00020ab032710, Zm00020ab084090, Zm00020ab128060, Zm00020ab151320, Zm00020ab338580, Zm00020ab382670, Zm00020ab382790, Zm00020ab382800, Zm00020ab382830, Zm00020ab382860

Genes (16): Zm00020ab002840, Zm00020ab008630, Zm00020ab297220, Zm00020ab366700, Zm00020ab384130, Zm00020ab009280, Zm00020ab032710, Zm00020ab084090, Zm00020ab128060, Zm00020ab151320, Zm00020ab338580, Zm00020ab382670, Zm00020ab382790, Zm00020ab382800, Zm00020ab382830, Zm00020ab382860
